EMBL GEMs Bacillus ligniniphilus L1: Other Amino Acid Metabolism
Organism: Bacillus ligniniphilus L1
3 reactions and 3 genes.
The model file names no subsystems; reactions are grouped by the subsystem or pathway that their identifiers have in BiGG, VMH, KEGG or MetaCyc, so a group may be only a fragment of its pathway.

- H2O + Acetamide → Acetate + Ammonium in the cytosol. Amidase (EC 3.5.1.4), encoded by WP_017728912.1.
- Choline + NAD+ → Betaine aldehyde + H+ + NADH in the cytosol. Choline dehydrogenase (EC 1.1.1.1), encoded by WP_017729456.1.
- D-Alanine + H2O + O2 → Hydrogen peroxide + Ammonium + Pyruvate in the cytosol. D amino acid oxidase (EC 1.4.3.3), encoded by WP_017728306.1.